IMP biosynthesis via de novo pathway in Canis lupus dingo

Class: Purine metabolism. Proteins placed by automatic annotation (unreviewed entries).

Sub-pathway: 5-amino-1-(5-phospho-D-ribosyl)imidazole from N(2)-formyl-N(1)-(5-phospho-D-ribosyl)glycinamide
Step 2 of 2: phosphoribosylformylglycinamidine cyclo-ligase (EC 6.3.3.1); phosphoribosylamine--glycine ligase (EC 6.3.4.13); phosphoribosylglycinamide formyltransferase 1 (EC 2.1.2.2). Genes: GART (A0A8C0LID8)
  2-formamido-N(1)-(5-O-phospho-beta-D-ribosyl)acetamidine + ATP = 5-amino-1-(5-phospho-beta-D-ribosyl)imidazole + ADP + phosphate + H(+) [RHEA:23032]
  5-phospho-beta-D-ribosylamine + glycine + ATP = N(1)-(5-phospho-beta-D-ribosyl)glycinamide + ADP + phosphate + H(+) [RHEA:17453]
  N(1)-(5-phospho-beta-D-ribosyl)glycinamide + (6R)-10-formyltetrahydrofolate = N(2)-formyl-N(1)-(5-phospho-beta-D-ribosyl)glycinamide + (6S)-5,6,7,8-tetrahydrofolate + H(+) [RHEA:15053]

Sub-pathway: 5-amino-1-(5-phospho-D-ribosyl)imidazole-4-carboxamide from 5-amino-1-(5-phospho-D-ribosyl)imidazole-4-carboxylate
Step 1 of 2: phosphoribosylaminoimidazolesuccinocarboxamide synthase (EC 6.3.2.6); phosphoribosylaminoimidazole carboxylase (EC 4.1.1.21). Genes: LOC112652356 (A0A8C0R903)
  5-amino-1-(5-phospho-D-ribosyl)imidazole-4-carboxylate + L-aspartate + ATP = (2S)-2-[5-amino-1-(5-phospho-beta-D-ribosyl)imidazole-4-carboxamido]succinate + ADP + phosphate + 2 H(+) [RHEA:22628]
  5-amino-1-(5-phospho-D-ribosyl)imidazole-4-carboxylate + H(+) = 5-amino-1-(5-phospho-beta-D-ribosyl)imidazole + CO2 [RHEA:10792]
Step 2 of 2: adenylosuccinate lyase (EC 4.3.2.2). Genes: ADSL (A0A8C0JL16)
  (2S)-2-[5-amino-1-(5-phospho-beta-D-ribosyl)imidazole-4-carboxamido]succinate = 5-amino-1-(5-phospho-beta-D-ribosyl)imidazole-4-carboxamide + fumarate [RHEA:23920]
  N(6)-(1,2-dicarboxyethyl)-AMP = fumarate + AMP [RHEA:16853]

Sub-pathway: IMP from 5-formamido-1-(5-phospho-D-ribosyl)imidazole-4-carboxamide
Step 1 of 1: IMP cyclohydrolase (EC 3.5.4.10); phosphoribosylaminoimidazolecarboxamide formyltransferase (EC 2.1.2.3). Genes: ENSCAFG00020013571.1 (A0A8C0KID9), ATIC (A0A8C0LP29)
  IMP + H2O = 5-formamido-1-(5-phospho-D-ribosyl)imidazole-4-carboxamide [RHEA:18445]
  (6R)-10-formyltetrahydrofolate + 5-amino-1-(5-phospho-beta-D-ribosyl)imidazole-4-carboxamide = 5-formamido-1-(5-phospho-D-ribosyl)imidazole-4-carboxamide + (6S)-5,6,7,8-tetrahydrofolate [RHEA:22192]
  10-formyldihydrofolate + 5-amino-1-(5-phospho-beta-D-ribosyl)imidazole-4-carboxamide = 5-formamido-1-(5-phospho-D-ribosyl)imidazole-4-carboxamide + 7,8-dihydrofolate [RHEA:59144]

Not placed at a step:
Other members. Genes: PFAS (A0A8C0K2E3), GART (A0A8C0R7V8)
